Pathway: Ubiquinone and other terpenoid-quinone biosynthesis - Neisseria dumasiana
KEGG pathway ndu00130
Organism: Neisseria dumasiana (Prokaryotes > Bacteria > Betaproteobacteria > Neisseria)
The steps and any description are KEGG's general ones. This genome's genes are matched to them by orthology.
Class: Metabolism > Metabolism of cofactors and vitamins

Ubiquinone (UQ), also called coenzyme Q, and plastoquinone (PQ) are electron carriers in oxidative phosphorylation and photosynthesis, respectively. The quinoid nucleus of ubiquinone is derived from the shikimate pathway; 4-hydroxybenzoate is directly formed from chorismate in bacteria, while it can be formed from either chorismate or tyrosine in yeast. The following biosynthesis of terpenoid moiety involves reactions of prenylation, decarboxylation, and three hydroxylations alternating with three methylations. The order of these reactions are somewhat different between bacteria and yeast. Phylloquinone (vitamin K1), menaquinone (vitamin K2), and tocopherol (vitamin E) are fat-soluble vitamins. Phylloquinone is a compound present in all photosynthetic plants serving as a cofactor for photosystem I-mediated electron transport. Menaquinone is an obligatory component of the electron-transfer pathway in bacteria.

## Ubiquinone biosynthesis, prokaryotes, chorismate (+ polyprenyl-PP) => ubiquinol (module M00117, partly present)
1. Chorismate <=> 4-Hydroxybenzoate. 4-Hydroxybenzoate + Pyruvate <=> Chorismate (R01302, EC 4.1.3.40). Catalysed by chorismate lyase: LVJ88_02535.
2. 4-Hydroxybenzoate + all-trans-Polyprenyl diphosphate => 4-Hydroxy-3-polyprenylbenzoate. all-trans-Polyprenyl diphosphate + 4-Hydroxybenzoate <=> 4-Hydroxy-3-polyprenylbenzoate + Diphosphate (R05000, EC 2.5.1.39). Catalysed by 4-hydroxybenzoate polyprenyltransferase: ubiA (LVJ88_02530).
3. 4-Hydroxy-3-polyprenylbenzoate => 2-Polyprenylphenol. 2-Polyprenylphenol + CO2 <=> 4-Hydroxy-3-polyprenylbenzoate (R04985, EC 4.1.1.98). Catalysed by 4-hydroxy-3-polyprenylbenzoate decarboxylase: ubiD (LVJ88_12340); flavin prenyltransferase: LVJ88_08945.
4. 2-Polyprenylphenol => 2-Polyprenyl-6-hydroxyphenol. 2-Polyprenylphenol + NADPH + H+ + Oxygen <=> 2-Polyprenyl-6-hydroxyphenol + NADP+ + H2O (R08768, EC 1.14.13.240). Catalysed by 2-polyprenylphenol 6-hydroxylase: LVJ88_09575.
5. 2-Polyprenyl-6-hydroxyphenol => 2-Polyprenyl-6-methoxyphenol. 2-Polyprenyl-6-hydroxyphenol + S-Adenosyl-L-methionine <=> 2-Polyprenyl-6-methoxyphenol + S-Adenosyl-L-homocysteine (R08769, EC 2.1.1.222). Catalysed by 2-polyprenyl-6-hydroxyphenyl methylase / 3-demethylubiquinone-9 3-methyltransferase: ubiG (LVJ88_10235).
6. 2-Polyprenyl-6-methoxyphenol => 2-Methoxy-6-all-trans-polyprenyl-1,4-benzoquinol. Reaction R12658. No gene is listed for this step.
7. 2-Methoxy-6-all-trans-polyprenyl-1,4-benzoquinol => 5-Methoxy-2-methyl-3-(all-trans-polyprenyl)benzene-1,4-diol. S-Adenosyl-L-methionine + 2-Methoxy-6-all-trans-polyprenyl-1,4-benzoquinol <=> S-Adenosyl-L-homocysteine + 5-Methoxy-2-methyl-3-(all-trans-polyprenyl)benzene-1,4-diol (R09737, EC 2.1.1.201). Catalysed by demethylmenaquinone methyltransferase / 2-methoxy-6-polyprenyl-1,4-benzoquinol methylase: ubiE (LVJ88_06135).
8. 5-Methoxy-2-methyl-3-(all-trans-polyprenyl)benzene-1,4-diol => 3-Demethylubiquinol. Reaction R12067. No gene is listed for this step.
9. 3-Demethylubiquinol => Ubiquinol. S-Adenosyl-L-methionine + 3-Demethylubiquinol <=> S-Adenosyl-L-homocysteine + Ubiquinol (R12657, EC 2.1.1.64). Catalysed by 2-polyprenyl-6-hydroxyphenyl methylase / 3-demethylubiquinone-9 3-methyltransferase: ubiG.

## Further reactions
* 1,4-Dihydroxy-2-naphthoate + all-trans-Polyprenyl diphosphate => Demethylmenaquinol. all-trans-Polyprenyl diphosphate + 1,4-Dihydroxy-2-naphthoate <=> Demethylmenaquinol + Diphosphate + CO2 (R10757, EC 2.5.1.74). Catalysed by 1,4-dihydroxy-2-naphthoate polyprenyltransferase: menA (LVJ88_10985).
* Demethylmenaquinol => Menaquinol. Demethylmenaquinol + S-Adenosyl-L-methionine <=> Menaquinol + S-Adenosyl-L-homocysteine (R09736, EC 2.1.1.163). Catalysed by demethylmenaquinone methyltransferase / 2-methoxy-6-polyprenyl-1,4-benzoquinol methylase: ubiE.
* Phylloquinone => Phylloquinol. Phylloquinone + NADH + H+ <=> Phylloquinol + NAD+ (R03816, EC 1.6.5.2). Catalysed by NAD(P)H dehydrogenase (quinone): wrbA (LVJ88_01345).
* Menaquinone => Menaquinol. Menaquinone + H+ + NADH <=> Menaquinol + NAD+ (R02964, EC 1.6.5.2). Catalysed by NAD(P)H dehydrogenase (quinone): wrbA.
* 2-Polyprenyl-6-methoxy-1,4-benzoquinone + S-Adenosyl-L-methionine <=> 2-Polyprenyl-3-methyl-6-methoxy-1,4-benzoquinone + S-Adenosyl-L-homocysteine (R08774). Catalysed by demethylmenaquinone methyltransferase / 2-methoxy-6-polyprenyl-1,4-benzoquinol methylase: ubiE.
